A KEGG organism pathway
Organism: Phreatobacter aquaticus (Prokaryotes > Bacteria > Alphaproteobacteria > Phreatobacter)
Genes are placed on KEGG's reference pathway by orthology. The organism may not use every step.
Only part of this genome's gene assignments is listed here.

Reaction sequence 1 (genes listed for only part of it):
1. Acetyl-CoA <=> Acetoacetyl-CoA. 2 Acetyl-CoA <=> CoA + Acetoacetyl-CoA (R00238, EC 2.3.1.9). Catalysed by acetyl-CoA C-acetyltransferase: E8L99_03725, E8L99_05180, E8L99_06000, E8L99_07110, E8L99_07355, E8L99_08195, E8L99_08445, E8L99_22955.
2. Acetoacetyl-CoA + Acetyl-CoA => (S)-3-Hydroxy-3-methylglutaryl-CoA. Reaction R01978.
3. (S)-3-Hydroxy-3-methylglutaryl-CoA => Acetoacetate + Acetyl-CoA. (S)-3-Hydroxy-3-methylglutaryl-CoA <=> Acetyl-CoA + Acetoacetate (R01360, EC 4.1.3.4). Catalysed by hydroxymethylglutaryl-CoA lyase: E8L99_07635.
4. Acetoacetate <=> (R)-3-Hydroxybutanoate. (R)-3-Hydroxybutanoate + NAD+ <=> Acetoacetate + NADH + H+ (R01361, EC 1.1.1.30). Catalysed by 3-hydroxybutyrate dehydrogenase: E8L99_03180.
5. From the product of step 3: Acetoacetate => Acetone. Reaction R01366.

Further reactions:
  Succinate semialdehyde => Succinate. Succinate semialdehyde + NAD+ + H2O <=> Succinate + NADH + H+ (R00713, EC 1.2.1.16). Catalysed by succinate-semialdehyde dehydrogenase / glutarate-semialdehyde dehydrogenase: E8L99_13980.
  Succinate semialdehyde => Succinate. Succinate semialdehyde + NADP+ + H2O <=> Succinate + NADPH + H+ (R00714, EC 1.2.1.16, 1.2.1.79). Catalysed by succinate-semialdehyde dehydrogenase / glutarate-semialdehyde dehydrogenase: E8L99_13980.
  Acetoacetate <=> Acetoacetyl-CoA. Succinyl-CoA + Acetoacetate <=> Succinate + Acetoacetyl-CoA (R00410, EC 2.8.3.5). Catalysed by 3-oxoacid CoA-transferase subunit A: E8L99_02970; 3-oxoacid CoA-transferase subunit B: E8L99_02965.
  Methyl acetate => Methanol. Methyl acetate + H2O <=> Acetate + Methanol (R10705, EC 3.1.1.114). Catalysed by methyl acetate hydrolase: E8L99_05465.
  Succinate <=> Fumarate. Quinone + Succinate <=> Hydroquinone + Fumarate (R02164, EC 1.3.5.1). Catalysed by succinate dehydrogenase flavoprotein subunit: E8L99_11055; succinate dehydrogenase iron-sulfur subunit: E8L99_09965; succinate dehydrogenase cytochrome b subunit: sdhC (E8L99_11045); succinate dehydrogenase membrane anchor subunit: sdhD (E8L99_11050).
  (R)-Malate <=> Pyruvate. (R)-Malate + NAD+ <=> Pyruvate + CO2 + NADH + H+ (R00215, EC 1.1.1.83). Catalysed by tartrate dehydrogenase/decarboxylase / D-malate dehydrogenase: E8L99_08290, E8L99_08295.
  Pyruvate => (S)-2-Acetolactate. (S)-2-Acetolactate + CO2 <=> 2 Pyruvate (R00226, EC 2.2.1.6). Catalysed by acetolactate synthase I/II/III large subunit: E8L99_02030, E8L99_08340, E8L99_09470, E8L99_10835, E8L99_12250; acetolactate synthase I/III small subunit: ilvN (E8L99_10830).
  Pyruvate => Acetyl-CoA. 2 Reduced ferredoxin + Acetyl-CoA + CO2 + 2 H+ <=> 2 Oxidized ferredoxin + Pyruvate + CoA (R01196, EC 1.2.7.11). Catalysed by 2-oxoglutarate/2-oxoacid ferredoxin oxidoreductase subunit alpha: E8L99_10540; 2-oxoglutarate/2-oxoacid ferredoxin oxidoreductase subunit beta: E8L99_10545.
  Butanoyl-CoA => Crotonoyl-CoA. Butanoyl-CoA + FAD <=> FADH2 + Crotonoyl-CoA (R01175, EC 1.3.8.1). Catalysed by butyryl-CoA dehydrogenase: E8L99_08330, E8L99_11430.
  Crotonoyl-CoA <=> (S)-3-Hydroxybutanoyl-CoA. (S)-3-Hydroxybutanoyl-CoA <=> Crotonoyl-CoA + H2O (R03026, EC 4.2.1.150, 4.2.1.17). Catalysed by enoyl-CoA hydratase: E8L99_06190, E8L99_08555; short-chain-enoyl-CoA hydratase: E8L99_11450; 3-hydroxyacyl-CoA dehydrogenase / enoyl-CoA hydratase / 3-hydroxybutyryl-CoA epimerase: E8L99_08200.
  (S)-3-Hydroxybutanoyl-CoA <=> Acetoacetyl-CoA. (S)-3-Hydroxybutanoyl-CoA + NAD+ <=> Acetoacetyl-CoA + NADH + H+ (R01975, EC 1.1.1.35). Catalysed by 3-hydroxyacyl-CoA dehydrogenase / enoyl-CoA hydratase / 3-hydroxybutyryl-CoA epimerase: E8L99_08200; 3-hydroxyacyl-CoA dehydrogenase: E8L99_09370.
  (S)-3-Hydroxybutanoyl-CoA <=> Acetoacetyl-CoA. (S)-3-Hydroxybutanoyl-CoA + NADP+ <=> Acetoacetyl-CoA + NADPH + H+ (R01976, EC 1.1.1.157). Catalysed by 3-hydroxybutyryl-CoA dehydrogenase: E8L99_04150.
  (S)-3-Hydroxybutanoyl-CoA <=> (R)-3-Hydroxybutanoyl-CoA (R03276, EC 5.1.2.3). Catalysed by 3-hydroxyacyl-CoA dehydrogenase / enoyl-CoA hydratase / 3-hydroxybutyryl-CoA epimerase: E8L99_08200.
  (R)-3-Hydroxybutanoyl-CoA <=> Acetoacetyl-CoA. (R)-3-Hydroxybutanoyl-CoA + NADP+ <=> Acetoacetyl-CoA + NADPH + H+ (R01977, EC 1.1.1.36). Catalysed by acetoacetyl-CoA reductase: E8L99_03720.
  (R)-3-Hydroxybutanoyl-CoA <=> Crotonoyl-CoA. (R)-3-Hydroxybutanoyl-CoA <=> Crotonoyl-CoA + H2O (R03027, EC 4.2.1.55). Catalysed by 3-hydroxybutyryl-CoA dehydratase: E8L99_09805.
  (R)-3-Hydroxybutanoyl-CoA <=> Poly-beta-hydroxybutyrate. n (R)-3-Hydroxybutanoyl-CoA <=> Poly-beta-hydroxybutyrate + n CoA (R04254, EC 2.3.1.304). Catalysed by poly[(R)-3-hydroxyalkanoate] polymerase subunit PhaC: E8L99_00520, E8L99_04920, phaC (E8L99_18585).
  Poly-beta-hydroxybutyrate <=> (R)-3-((R)-3-Hydroxybutanoyloxy)butanoate. Poly-beta-hydroxybutyrate + H2O <=> Poly[(R)-3-hydroxybutanoate]x + (R)-3-((R)-3-Hydroxybutanoyloxy)butanoate (R05118, EC 3.1.1.75). Catalysed by poly(3-hydroxybutyrate) depolymerase: E8L99_05840, phaZ (E8L99_10455).
  4-Hydroxybutanoic acid <=> Succinate semialdehyde. 4-Hydroxybutanoic acid + NAD+ <=> Succinate semialdehyde + NADH + H+ (R01644, EC 1.1.1.61). Catalysed by 4-hydroxybutyrate dehydrogenase / sulfolactaldehyde 3-reductase: E8L99_05025.
  Maleic acid <=> Fumarate (R01087, EC 5.2.1.1). Catalysed by maleate isomerase: E8L99_11315.
  2-Hydroxyglutarate <=> 2-Hydroxyglutaryl-CoA. Acetyl-CoA + 2-Hydroxyglutarate <=> Acetate + 2-Hydroxyglutaryl-CoA (R04000, EC 2.8.3.12). Catalysed by glutaconate CoA-transferase, subunit A: E8L99_06720, E8L99_10305; glutaconate CoA-transferase, subunit B: E8L99_06715, E8L99_10300.

This pathway is Butanoate metabolism - Phreatobacter aquaticus.
KEGG pathway paqt00650
Class: Metabolism > Carbohydrate metabolism
